EMBL GEMs Mesonia phycicola DSM 21425: Sulfur metabolism
Organism: Mesonia phycicola DSM 21425
3 reactions and 2 genes.
The model file names no subsystems; reactions are grouped by the subsystem or pathway that their identifiers have in BiGG, VMH, KEGG or MetaCyc, so a group may be only a fragment of its pathway.

1. Adenosine 5'-phosphosulfate reductase; (APSR), EC 1.8.4.10
   Adenosine 5'-phosphosulfate + Reduced thioredoxin → AMP + 2 H+ + Sulfite + Oxidized thioredoxin  (cytosol)
   Genes: WP_073149903.1

2. FMNH2 dependent monooxygenase (FDMOtau)
   Reduced FMN + O2 + Taurine → Aminoacetaldehyde + FMN + H+ + H2O + Sulfite  (cytosol)

3. Aminoacetaldehyde oxidation (ALDD31)
   Aminoacetaldehyde + H2O + NAD+ → Glycine + 2 H+ + NADH  (cytosol)
   Genes: WP_073151045.1